# Vesicle trafficking > post-Golgi trafficking > clathrin coated vesicle (CCV) machinery > clathrin triskelion structure

Organism: Zostera marina
Source: MapMan bin assignment (PLAZA 5.0)

Vesicle trafficking > post-Golgi trafficking > clathrin coated vesicle (CCV) machinery > clathrin triskelion structure > heavy chain (3):
- Zosma02g07230
- Zosma02g21680
- Zosma03g13790

Vesicle trafficking > post-Golgi trafficking > clathrin coated vesicle (CCV) machinery > clathrin triskelion structure > light chain (2):
Zosma05g24100, Zosma01g35130

Identifier: 22.3.1.1
Parent bin: Vesicle trafficking > post-Golgi trafficking > clathrin coated vesicle (CCV) machinery
Child terms with annotated genes: Vesicle trafficking > post-Golgi trafficking > clathrin coated vesicle (CCV) machinery > clathrin triskelion structure > heavy chain (3); Vesicle trafficking > post-Golgi trafficking > clathrin coated vesicle (CCV) machinery > clathrin triskelion structure > light chain (2)
